MapMan bin: Phytohormone action > abscisic acid > biosynthesis > xanthoxin oxidase (ABA2)
Species: Erigeron canadensis
Database: MapMan bin assignment (PLAZA 5.0)
Identifier: 11.1.1.5
Parent bin: Phytohormone action > abscisic acid > biosynthesis

Genes assigned to this bin (1):
- ECA238G0223
